Phospholipid biosynthesis in Thiobacillus denitrificans ATCC 25259

Genome GCF_000012745.1 (Betaproteobacteria); 6 of 8 orthologous groups present.

- PlsC, 1-acyl-sn-glycerol-3-phosphate acyltransferase (COG0204; EC 2.3.1.51): TBD_RS00855 (WP_011310682.1, 273 aa), TBD_RS11770 (WP_011312857.1, 240 aa), TBD_RS13840 (WP_238376464.1, 268 aa)
- CdsA, CDP-diglyceride synthetase (COG0575; EC 2.7.7.41): TBD_RS04010 (WP_011311302.1, 268 aa)
- Cls, Phosphatidylserine/phosphatidylglycerophosphate/cardiolipin synthase (COG1502; EC 2.7.8.8): TBD_RS02235 (WP_011310958.1, 396 aa), TBD_RS05300 (WP_011311563.1, 419 aa), TBD_RS07355 (WP_011311986.1, 714 aa), TBD_RS11265 (WP_011312755.1, 480 aa)
- Psd, Phosphatidylserine decarboxylase (COG0688; EC 4.1.1.65): TBD_RS09970 (WP_011312500.1, 208 aa)
- PgsA, Phosphatidylglycerophosphate synthase (COG0558; EC 2.7.8.5): TBD_RS03565 (WP_011311212.1, 188 aa), TBD_RS10075 (WP_011312519.1, 197 aa)
- PgpA, Phosphatidylglycerophosphatase A (COG1267; EC 3.1.3.27): TBD_RS11015 (WP_011312706.1, 159 aa)
Not found in this genome: PlsB (COG2937), PgpB (COG0671)
